Glycolysis in Tessaracoccus rhinocerotis

Class: Carbohydrate degradation. Proteins placed by automatic annotation (unreviewed entries).

Sub-pathway: D-glyceraldehyde 3-phosphate and glycerone phosphate from D-glucose
Step 2 of 4: glucose-6-phosphate isomerase (EC 5.3.1.9). Genes: pgi (FOJ82_09725, A0A553K0R3)
  alpha-D-glucose 6-phosphate = beta-D-fructose 6-phosphate [RHEA:11816]
Step 3 of 4: diphosphate--fructose-6-phosphate 1-phosphotransferase (EC 2.7.1.90). Genes: pfp (FOJ82_11865, A0A553JXU0)
  beta-D-fructose 6-phosphate + diphosphate = beta-D-fructose 1,6-bisphosphate + phosphate + H(+) [RHEA:13613]
Step 3 of 4: 6-phosphofructokinase (EC 2.7.1.11). Genes: pfkA (FOJ82_08225, A0A553K022), FOJ82_00660 (A0A553K443)
  beta-D-fructose 6-phosphate + ATP = beta-D-fructose 1,6-bisphosphate + ADP + H(+) [RHEA:16109]
Step 4 of 4: fructose-bisphosphate aldolase (EC 4.1.2.13). Genes: fbaA (FOJ82_04900, A0A553K6A8)
  beta-D-fructose 1,6-bisphosphate = D-glyceraldehyde 3-phosphate + dihydroxyacetone phosphate [RHEA:14729]

Sub-pathway: D-glyceraldehyde 3-phosphate from glycerone phosphate
Step 1 of 1: triose-phosphate isomerase (EC 5.3.1.1). Genes: tpiA (FOJ82_07445, A0A553K2L4)
  D-glyceraldehyde 3-phosphate = dihydroxyacetone phosphate [RHEA:18585]

Sub-pathway: pyruvate from D-glyceraldehyde 3-phosphate
Step 2 of 5: phosphoglycerate kinase (EC 2.7.2.3). Genes: pgk (FOJ82_07440, A0A553K333)
  (2R)-3-phosphoglycerate + ATP = (2R)-3-phospho-glyceroyl phosphate + ADP [RHEA:14801]
Step 3 of 5: phosphoglycerate mutase (2,3-diphosphoglycerate-dependent) (EC 5.4.2.11); phosphoglycerate mutase (2,3-diphosphoglycerate-independent) (EC 5.4.2.12). Genes: gpmA (FOJ82_04575, A0A553K650)
  (2R)-2-phosphoglycerate = (2R)-3-phosphoglycerate [RHEA:15901]
Step 4 of 5: phosphopyruvate hydratase (EC 4.2.1.11). Genes: eno (FOJ82_06075, A0A553K1V3)
  (2R)-2-phosphoglycerate = phosphoenolpyruvate + H2O [RHEA:10164]
Step 5 of 5: pyruvate kinase (EC 2.7.1.40). Genes: pyk (FOJ82_07270, A0A553K2F6)
  pyruvate + ATP = phosphoenolpyruvate + ADP + H(+) [RHEA:18157]
